Organism: Sus scrofa. Proteins placed by automatic annotation (unreviewed entries).

Member: carnitine O-palmitoyltransferase (EC 2.3.1.21). Genes: CPT1A (F1RY67), CPT1B (I3LV35), Q5US13, Q95JG9
  (R)-carnitine + hexadecanoyl-CoA = O-hexadecanoyl-(R)-carnitine + CoA [RHEA:12661]
Member: carnitine O-palmitoyltransferase (EC 2.3.1.21); carnitine O-octanoyltransferase (EC 2.3.1.137). Genes: CPT2 (F1S764)
  (R)-carnitine + hexadecanoyl-CoA = O-hexadecanoyl-(R)-carnitine + CoA [RHEA:12661]
  octanoyl-CoA + (R)-carnitine = O-octanoyl-(R)-carnitine + CoA [RHEA:17177]
  4,8-dimethylnonanoyl-CoA + (R)-carnitine = O-4,8-dimethylnonanoyl-(R)-carnitine + CoA [RHEA:44860]
  dodecanoyl-CoA + (R)-carnitine = O-dodecanoyl-R-carnitine + CoA [RHEA:40279]
  decanoyl-CoA + (R)-carnitine = O-decanoyl-(R)-carnitine + CoA [RHEA:44828]
  (R)-carnitine + octadecanoyl-CoA = O-octadecanoyl-(R)-carnitine + CoA [RHEA:44840]
  (9Z)-tetradecenoyl-CoA + (R)-carnitine = O-(9Z)-tetradecenoyl-(R)-carnitine + CoA [RHEA:44848]
  tetradecanoyl-CoA + (R)-carnitine = O-tetradecanoyl-(R)-carnitine + CoA [RHEA:44832]
  eicosanoyl-CoA + (R)-carnitine = O-eicosanoyl-(R)-carnitine + CoA [RHEA:44844]
  (R)-carnitine + (9Z)-octadecenoyl-CoA = O-(9Z)-octadecenoyl-(R)-carnitine + CoA [RHEA:44856]
  (5Z)-tetradecenoyl-CoA + (R)-carnitine = O-(5Z)-tetradecenoyl-(R)-carnitine + CoA [RHEA:44852]
Member: carnitine O-palmitoyltransferase (EC 2.3.1.21); carnitine O-octanoyltransferase (EC 2.3.1.137). Genes: CPT2 (A0A8D1AA90)
  (R)-carnitine + hexadecanoyl-CoA = O-hexadecanoyl-(R)-carnitine + CoA [RHEA:12661]
  octanoyl-CoA + (R)-carnitine = O-octanoyl-(R)-carnitine + CoA [RHEA:17177]
  4,8-dimethylnonanoyl-CoA + (R)-carnitine = O-4,8-dimethylnonanoyl-(R)-carnitine + CoA [RHEA:44860]
  dodecanoyl-CoA + (R)-carnitine = O-dodecanoyl-R-carnitine + CoA [RHEA:40279]
  (9Z)-tetradecenoyl-CoA + (R)-carnitine = O-(9Z)-tetradecenoyl-(R)-carnitine + CoA [RHEA:44848]
  tetradecanoyl-CoA + (R)-carnitine = O-tetradecanoyl-(R)-carnitine + CoA [RHEA:44832]
  eicosanoyl-CoA + (R)-carnitine = O-eicosanoyl-(R)-carnitine + CoA [RHEA:44844]
  decanoyl-CoA + (R)-carnitine = O-decanoyl-(R)-carnitine + CoA [RHEA:44828]
  (R)-carnitine + octadecanoyl-CoA = O-octadecanoyl-(R)-carnitine + CoA [RHEA:44840]
  (R)-carnitine + (9Z)-octadecenoyl-CoA = O-(9Z)-octadecenoyl-(R)-carnitine + CoA [RHEA:44856]
  (5Z)-tetradecenoyl-CoA + (R)-carnitine = O-(5Z)-tetradecenoyl-(R)-carnitine + CoA [RHEA:44852]
Member: carnitine O-palmitoyltransferase (EC 2.3.1.21); carnitine O-octanoyltransferase (EC 2.3.1.137). Genes: CPT2 (C3URJ6)
  (R)-carnitine + hexadecanoyl-CoA = O-hexadecanoyl-(R)-carnitine + CoA [RHEA:12661]
  octanoyl-CoA + (R)-carnitine = O-octanoyl-(R)-carnitine + CoA [RHEA:17177]
  4,8-dimethylnonanoyl-CoA + (R)-carnitine = O-4,8-dimethylnonanoyl-(R)-carnitine + CoA [RHEA:44860]
  tetradecanoyl-CoA + (R)-carnitine = O-tetradecanoyl-(R)-carnitine + CoA [RHEA:44832]
  (R)-carnitine + (9Z)-octadecenoyl-CoA = O-(9Z)-octadecenoyl-(R)-carnitine + CoA [RHEA:44856]
  (9Z)-tetradecenoyl-CoA + (R)-carnitine = O-(9Z)-tetradecenoyl-(R)-carnitine + CoA [RHEA:44848]
  (5Z)-tetradecenoyl-CoA + (R)-carnitine = O-(5Z)-tetradecenoyl-(R)-carnitine + CoA [RHEA:44852]
  eicosanoyl-CoA + (R)-carnitine = O-eicosanoyl-(R)-carnitine + CoA [RHEA:44844]
  decanoyl-CoA + (R)-carnitine = O-decanoyl-(R)-carnitine + CoA [RHEA:44828]
  (R)-carnitine + octadecanoyl-CoA = O-octadecanoyl-(R)-carnitine + CoA [RHEA:44840]
  dodecanoyl-CoA + (R)-carnitine = O-dodecanoyl-R-carnitine + CoA [RHEA:40279]
Member: carnitine O-palmitoyltransferase (EC 2.3.1.21); carnitine O-octanoyltransferase (EC 2.3.1.137). Genes: D5LIE7
  (R)-carnitine + hexadecanoyl-CoA = O-hexadecanoyl-(R)-carnitine + CoA [RHEA:12661]
  octanoyl-CoA + (R)-carnitine = O-octanoyl-(R)-carnitine + CoA [RHEA:17177]
  4,8-dimethylnonanoyl-CoA + (R)-carnitine = O-4,8-dimethylnonanoyl-(R)-carnitine + CoA [RHEA:44860]
  eicosanoyl-CoA + (R)-carnitine = O-eicosanoyl-(R)-carnitine + CoA [RHEA:44844]
  (R)-carnitine + (9Z)-octadecenoyl-CoA = O-(9Z)-octadecenoyl-(R)-carnitine + CoA [RHEA:44856]
  tetradecanoyl-CoA + (R)-carnitine = O-tetradecanoyl-(R)-carnitine + CoA [RHEA:44832]
  (5Z)-tetradecenoyl-CoA + (R)-carnitine = O-(5Z)-tetradecenoyl-(R)-carnitine + CoA [RHEA:44852]
  (9Z)-tetradecenoyl-CoA + (R)-carnitine = O-(9Z)-tetradecenoyl-(R)-carnitine + CoA [RHEA:44848]
  dodecanoyl-CoA + (R)-carnitine = O-dodecanoyl-R-carnitine + CoA [RHEA:40279]
  decanoyl-CoA + (R)-carnitine = O-decanoyl-(R)-carnitine + CoA [RHEA:44828]
  (R)-carnitine + octadecanoyl-CoA = O-octadecanoyl-(R)-carnitine + CoA [RHEA:44840]
Member: choline kinase (EC 2.7.1.32); ethanolamine kinase (EC 2.7.1.82). Genes: CHKB (D2D0E0)
  choline + ATP = phosphocholine + ADP + H(+) [RHEA:12837]
  ethanolamine + ATP = phosphoethanolamine + ADP + H(+) [RHEA:13069]
Member: enoyl-CoA hydratase (EC 4.2.1.17); long-chain-3-hydroxyacyl-CoA dehydrogenase (EC 1.1.1.211). Genes: HADHA (B2ZF49)
  a (3S)-3-hydroxyacyl-CoA = a (2E)-enoyl-CoA + H2O [RHEA:16105]
  a 4-saturated-(3S)-3-hydroxyacyl-CoA = a (3E)-enoyl-CoA + H2O [RHEA:20724]
  (3S)-hydroxyhexadecanoyl-CoA + NAD(+) = 3-oxohexadecanoyl-CoA + NADH + H(+) [RHEA:31159]
  (3S)-hydroxydecanoyl-CoA + NAD(+) = 3-oxodecanoyl-CoA + NADH + H(+) [RHEA:31187]
  (3S)-hydroxyhexadecanoyl-CoA = (2E)-hexadecenoyl-CoA + H2O [RHEA:31163]
  (3S)-hydroxyoctanoyl-CoA + NAD(+) = 3-oxooctanoyl-CoA + NADH + H(+) [RHEA:31195]
  (3S)-3-hydroxydodecanoyl-CoA = (2E)-dodecenoyl-CoA + H2O [RHEA:31075]
  (3S)-hydroxyoctanoyl-CoA = (2E)-octenoyl-CoA + H2O [RHEA:31199]
  (3S)-3-hydroxydodecanoyl-CoA + NAD(+) = 3-oxododecanoyl-CoA + NADH + H(+) [RHEA:31179]
  (3S)-hydroxytetradecanoyl-CoA + NAD(+) = 3-oxotetradecanoyl-CoA + NADH + H(+) [RHEA:31167]
  1'-[1,2-di-(9Z,12Z-octadecadienoyl)-sn-glycero-3-phospho]-3'-[1-(9Z,12Z-octadecadienoyl)-sn-glycero-3-phospho]-glycerol + (9Z)-octadecenoyl-CoA = 1'-[1,2-di-(9Z,12Z-octadecadienoyl)-sn-glycero-3-phospho]-3'-[1-(9Z,12Z-octadecadienoyl)-2-(9Z-octadecenoyl)-sn-glycero-3-phospho]-glycerol + CoA [RHEA:43676]
  1'-[1,2-di-(9Z,12Z-octadecadienoyl)-sn-glycero-3-phospho]-3'-[1-(9Z,12Z-octadecadienoyl)-sn-glycero-3-phospho]-glycerol + (9Z,12Z)-octadecadienoyl-CoA = 1',3'-bis-[1,2-di-(9Z,12Z-octadecadienoyl)-sn-glycero-3-phospho]-glycerol + CoA [RHEA:43672]
  1'-[1,2-di-(9Z,12Z-octadecadienoyl)-sn-glycero-3-phospho]-3'-[1-(9Z,12Z-octadecadienoyl)-sn-glycero-3-phospho]-glycerol + hexadecanoyl-CoA = 1'-[1,2-di-(9Z,12Z-octadecadienoyl)-sn-glycero-3-phospho]-3'-[1-(9Z,12Z-octadecadienoyl)-2-hexadecanoyl-sn-glycero-3-phospho]-glycerol + CoA [RHEA:43680]
  a long-chain (3S)-3-hydroxy fatty acyl-CoA + NAD(+) = a long-chain 3-oxo-fatty acyl-CoA + NADH + H(+) [RHEA:52656]
Member: enoyl-CoA hydratase (EC 4.2.1.17); long-chain-3-hydroxyacyl-CoA dehydrogenase (EC 1.1.1.211). Genes: HADHA (A0A5G2R3M6)
  a (3S)-3-hydroxyacyl-CoA = a (2E)-enoyl-CoA + H2O [RHEA:16105]
  a 4-saturated-(3S)-3-hydroxyacyl-CoA = a (3E)-enoyl-CoA + H2O [RHEA:20724]
  (3S)-hydroxyhexadecanoyl-CoA + NAD(+) = 3-oxohexadecanoyl-CoA + NADH + H(+) [RHEA:31159]
  (3S)-hydroxydecanoyl-CoA + NAD(+) = 3-oxodecanoyl-CoA + NADH + H(+) [RHEA:31187]
  (3S)-hydroxyhexadecanoyl-CoA = (2E)-hexadecenoyl-CoA + H2O [RHEA:31163]
  (3S)-hydroxyoctanoyl-CoA + NAD(+) = 3-oxooctanoyl-CoA + NADH + H(+) [RHEA:31195]
  (3S)-3-hydroxydodecanoyl-CoA + NAD(+) = 3-oxododecanoyl-CoA + NADH + H(+) [RHEA:31179]
  (3S)-hydroxytetradecanoyl-CoA + NAD(+) = 3-oxotetradecanoyl-CoA + NADH + H(+) [RHEA:31167]
  (3S)-3-hydroxydodecanoyl-CoA = (2E)-dodecenoyl-CoA + H2O [RHEA:31075]
  (3S)-hydroxyoctanoyl-CoA = (2E)-octenoyl-CoA + H2O [RHEA:31199]
  1'-[1,2-di-(9Z,12Z-octadecadienoyl)-sn-glycero-3-phospho]-3'-[1-(9Z,12Z-octadecadienoyl)-sn-glycero-3-phospho]-glycerol + (9Z,12Z)-octadecadienoyl-CoA = 1',3'-bis-[1,2-di-(9Z,12Z-octadecadienoyl)-sn-glycero-3-phospho]-glycerol + CoA [RHEA:43672]
  a long-chain (3S)-3-hydroxy fatty acyl-CoA + NAD(+) = a long-chain 3-oxo-fatty acyl-CoA + NADH + H(+) [RHEA:52656]
  1'-[1,2-di-(9Z,12Z-octadecadienoyl)-sn-glycero-3-phospho]-3'-[1-(9Z,12Z-octadecadienoyl)-sn-glycero-3-phospho]-glycerol + (9Z)-octadecenoyl-CoA = 1'-[1,2-di-(9Z,12Z-octadecadienoyl)-sn-glycero-3-phospho]-3'-[1-(9Z,12Z-octadecadienoyl)-2-(9Z-octadecenoyl)-sn-glycero-3-phospho]-glycerol + CoA [RHEA:43676]
  1'-[1,2-di-(9Z,12Z-octadecadienoyl)-sn-glycero-3-phospho]-3'-[1-(9Z,12Z-octadecadienoyl)-sn-glycero-3-phospho]-glycerol + hexadecanoyl-CoA = 1'-[1,2-di-(9Z,12Z-octadecadienoyl)-sn-glycero-3-phospho]-3'-[1-(9Z,12Z-octadecadienoyl)-2-hexadecanoyl-sn-glycero-3-phospho]-glycerol + CoA [RHEA:43680]
Member: carnitine O-octanoyltransferase (EC 2.3.1.137). Genes: CROT (A0A287B7Y5)
  octanoyl-CoA + (R)-carnitine = O-octanoyl-(R)-carnitine + CoA [RHEA:17177]
  4,8-dimethylnonanoyl-CoA + (R)-carnitine = O-4,8-dimethylnonanoyl-(R)-carnitine + CoA [RHEA:44860]
Member: palmitoyl-protein hydrolase (EC 3.1.2.22). Genes: CPT1C (A0A287AE94)
  S-hexadecanoyl-L-cysteinyl-[protein] + H2O = L-cysteinyl-[protein] + hexadecanoate + H(+) [RHEA:19233]
Member: 3-hydroxyacyl-CoA dehydrogenase (EC 1.1.1.35); enoyl-CoA hydratase (EC 4.2.1.17); Delta(3)-Delta(2)-enoyl-CoA isomerase (EC 5.3.3.8). Genes: EHHADH (A0A4X1UHY1)
  a (3S)-3-hydroxyacyl-CoA + NAD(+) = a 3-oxoacyl-CoA + NADH + H(+) [RHEA:22432]
  a 4-saturated-(3S)-3-hydroxyacyl-CoA = a (3E)-enoyl-CoA + H2O [RHEA:20724]
  a (3E)-enoyl-CoA = a 4-saturated (2E)-enoyl-CoA [RHEA:45228]
  a (3Z)-enoyl-CoA = a 4-saturated (2E)-enoyl-CoA [RHEA:45900]
  (3S)-hydroxyhexadecanoyl-CoA + NAD(+) = 3-oxohexadecanoyl-CoA + NADH + H(+) [RHEA:31159]
  (3S)-hydroxyhexanoyl-CoA = (2E)-hexenoyl-CoA + H2O [RHEA:30547]
  (3S)-hydroxydecanoyl-CoA = (2E)-decenoyl-CoA + H2O [RHEA:31191]
  (3S)-hydroxydecanoyl-CoA + NAD(+) = 3-oxodecanoyl-CoA + NADH + H(+) [RHEA:31187]
  (3E)-decenoyl-CoA = (2E)-decenoyl-CoA [RHEA:45752]
  (3E)-hexenoyl-CoA = (2E)-hexenoyl-CoA [RHEA:45736]
  (3S)-hydroxyhexadecanoyl-CoA = (2E)-hexadecenoyl-CoA + H2O [RHEA:31163]
  (3E,5Z)-tetradecadienoyl-CoA = (2E,5Z)-tetradecadienoyl-CoA [RHEA:47464]
  (3Z)-hexenoyl-CoA = (2E)-hexenoyl-CoA [RHEA:45748]
  (3E,5Z)-octadienoyl-CoA = (2E,5Z)-octadienoyl-CoA [RHEA:49932]
  (3S)-hydroxyhexadecanedioyl-CoA + NAD(+) = 3-oxohexadecanedioyl-CoA + NADH + H(+) [RHEA:40267]
  (2S,3S)-3-hydroxy-2-methylbutanoyl-CoA = (2E)-2-methylbut-2-enoyl-CoA + H2O [RHEA:31119]
  (2E)-hexadecenedioyl-CoA + H2O = (3S)-hydroxyhexadecanedioyl-CoA [RHEA:40259]
Member: 3-hydroxyacyl-CoA dehydrogenase (EC 1.1.1.35); enoyl-CoA hydratase (EC 4.2.1.17); Delta(3)-Delta(2)-enoyl-CoA isomerase (EC 5.3.3.8). Genes: EHHADH (A0A5G2QS72)
  a (3S)-3-hydroxyacyl-CoA + NAD(+) = a 3-oxoacyl-CoA + NADH + H(+) [RHEA:22432]
  a 4-saturated-(3S)-3-hydroxyacyl-CoA = a (3E)-enoyl-CoA + H2O [RHEA:20724]
  a (3E)-enoyl-CoA = a 4-saturated (2E)-enoyl-CoA [RHEA:45228]
  a (3Z)-enoyl-CoA = a 4-saturated (2E)-enoyl-CoA [RHEA:45900]
  (3S)-hydroxyhexadecanoyl-CoA + NAD(+) = 3-oxohexadecanoyl-CoA + NADH + H(+) [RHEA:31159]
  (3S)-hydroxyhexanoyl-CoA = (2E)-hexenoyl-CoA + H2O [RHEA:30547]
  (3S)-hydroxydecanoyl-CoA = (2E)-decenoyl-CoA + H2O [RHEA:31191]
  (3S)-hydroxydecanoyl-CoA + NAD(+) = 3-oxodecanoyl-CoA + NADH + H(+) [RHEA:31187]
  (3E)-decenoyl-CoA = (2E)-decenoyl-CoA [RHEA:45752]
  (3E)-hexenoyl-CoA = (2E)-hexenoyl-CoA [RHEA:45736]
  (3S)-hydroxyhexadecanoyl-CoA = (2E)-hexadecenoyl-CoA + H2O [RHEA:31163]
  (3E,5Z)-tetradecadienoyl-CoA = (2E,5Z)-tetradecadienoyl-CoA [RHEA:47464]
  (3E,5Z)-octadienoyl-CoA = (2E,5Z)-octadienoyl-CoA [RHEA:49932]
  (3Z)-hexenoyl-CoA = (2E)-hexenoyl-CoA [RHEA:45748]
  (2S,3S)-3-hydroxy-2-methylbutanoyl-CoA = (2E)-2-methylbut-2-enoyl-CoA + H2O [RHEA:31119]
  (3S)-hydroxyhexadecanedioyl-CoA + NAD(+) = 3-oxohexadecanedioyl-CoA + NADH + H(+) [RHEA:40267]
  (2E)-hexadecenedioyl-CoA + H2O = (3S)-hydroxyhexadecanedioyl-CoA [RHEA:40259]
Member: 3-hydroxyacyl-CoA dehydrogenase (EC 1.1.1.35); enoyl-CoA hydratase (EC 4.2.1.17); Delta(3)-Delta(2)-enoyl-CoA isomerase (EC 5.3.3.8). Genes: EHHADH (A0A287ACP9)
  a (3S)-3-hydroxyacyl-CoA + NAD(+) = a 3-oxoacyl-CoA + NADH + H(+) [RHEA:22432]
  a 4-saturated-(3S)-3-hydroxyacyl-CoA = a (3E)-enoyl-CoA + H2O [RHEA:20724]
  a (3E)-enoyl-CoA = a 4-saturated (2E)-enoyl-CoA [RHEA:45228]
  a (3Z)-enoyl-CoA = a 4-saturated (2E)-enoyl-CoA [RHEA:45900]
  (3S)-hydroxyhexadecanoyl-CoA + NAD(+) = 3-oxohexadecanoyl-CoA + NADH + H(+) [RHEA:31159]
  (3S)-hydroxyhexanoyl-CoA = (2E)-hexenoyl-CoA + H2O [RHEA:30547]
  (3S)-hydroxydecanoyl-CoA = (2E)-decenoyl-CoA + H2O [RHEA:31191]
  (3S)-hydroxydecanoyl-CoA + NAD(+) = 3-oxodecanoyl-CoA + NADH + H(+) [RHEA:31187]
  (3E)-decenoyl-CoA = (2E)-decenoyl-CoA [RHEA:45752]
  (3E)-hexenoyl-CoA = (2E)-hexenoyl-CoA [RHEA:45736]
  (3S)-hydroxyhexadecanoyl-CoA = (2E)-hexadecenoyl-CoA + H2O [RHEA:31163]
  (3E,5Z)-tetradecadienoyl-CoA = (2E,5Z)-tetradecadienoyl-CoA [RHEA:47464]
  (3E,5Z)-octadienoyl-CoA = (2E,5Z)-octadienoyl-CoA [RHEA:49932]
  (3Z)-hexenoyl-CoA = (2E)-hexenoyl-CoA [RHEA:45748]
  (2E)-hexadecenedioyl-CoA + H2O = (3S)-hydroxyhexadecanedioyl-CoA [RHEA:40259]
  (2S,3S)-3-hydroxy-2-methylbutanoyl-CoA = (2E)-2-methylbut-2-enoyl-CoA + H2O [RHEA:31119]
  (3S)-hydroxyhexadecanedioyl-CoA + NAD(+) = 3-oxohexadecanedioyl-CoA + NADH + H(+) [RHEA:40267]
Member: enoyl-CoA hydratase 2 (EC 4.2.1.119); (3R)-hydroxyacyl-CoA dehydrogenase (EC 1.1.1.n12); 3alpha,7alpha,12alpha-trihydroxy-5beta-cholest-24-enoyl-CoA hydratase (EC 4.2.1.107). Genes: HSD17B4 (A0A5G2QQI1)
  a (3R)-3-hydroxyacyl-CoA = a (2E)-enoyl-CoA + H2O [RHEA:26526]
  a (3R)-3-hydroxyacyl-CoA + NAD(+) = a 3-oxoacyl-CoA + NADH + H(+) [RHEA:32711]
  (3R)-hydroxyoctanoyl-CoA + NAD(+) = 3-oxooctanoyl-CoA + NADH + H(+) [RHEA:40191]
  (3R)-3-hydroxydecanoyl-CoA = (2E)-decenoyl-CoA + H2O [RHEA:45992]
  (24R,25R)-3alpha,7alpha,12alpha,24-tetrahydroxy-5beta-cholestan-26-oyl-CoA = (24E)-3alpha,7alpha,12alpha-trihydroxy-5beta-cholest-24-en-26-oyl-CoA + H2O [RHEA:18933]
  (3R)-3-hydroxydecanoyl-CoA + NAD(+) = 3-oxodecanoyl-CoA + NADH + H(+) [RHEA:45832]
  (3R)-hydroxyhexadecanedioyl-CoA + NAD(+) = 3-oxohexadecanedioyl-CoA + NADH + H(+) [RHEA:40263]
  (2E)-hexadecenedioyl-CoA + H2O = (3R)-hydroxyhexadecanedioyl-CoA [RHEA:40255]
  (3R)-hydroxyhexadecanoyl-CoA + NAD(+) = 3-oxohexadecanoyl-CoA + NADH + H(+) [RHEA:40243]
  (2E)-octenoyl-CoA + H2O = (3R)-hydroxyoctanoyl-CoA [RHEA:40187]
  (3R)-hydroxyhexadecanoyl-CoA = (2E)-hexadecenoyl-CoA + H2O [RHEA:39159]
  (24R,25R)-3alpha,7alpha,12alpha,24-tetrahydroxy-5beta-cholestan-26-oyl-CoA + NAD(+) = 3alpha,7alpha,12alpha-trihydroxy-24-oxo-5beta-cholestan-26-oyl-CoA + NADH + H(+) [RHEA:47088]
Member: enoyl-CoA hydratase 2 (EC 4.2.1.119); (3R)-hydroxyacyl-CoA dehydrogenase (EC 1.1.1.n12); 3alpha,7alpha,12alpha-trihydroxy-5beta-cholest-24-enoyl-CoA hydratase (EC 4.2.1.107). Genes: HSD17B4 (I3LEF8)
  a (3R)-3-hydroxyacyl-CoA = a (2E)-enoyl-CoA + H2O [RHEA:26526]
  a (3R)-3-hydroxyacyl-CoA + NAD(+) = a 3-oxoacyl-CoA + NADH + H(+) [RHEA:32711]
  (3R)-hydroxyhexadecanedioyl-CoA + NAD(+) = 3-oxohexadecanedioyl-CoA + NADH + H(+) [RHEA:40263]
  (3R)-3-hydroxydecanoyl-CoA = (2E)-decenoyl-CoA + H2O [RHEA:45992]
  (3R)-hydroxyhexadecanoyl-CoA + NAD(+) = 3-oxohexadecanoyl-CoA + NADH + H(+) [RHEA:40243]
  (24R,25R)-3alpha,7alpha,12alpha,24-tetrahydroxy-5beta-cholestan-26-oyl-CoA + NAD(+) = 3alpha,7alpha,12alpha-trihydroxy-24-oxo-5beta-cholestan-26-oyl-CoA + NADH + H(+) [RHEA:47088]
  (3R)-hydroxyhexadecanoyl-CoA = (2E)-hexadecenoyl-CoA + H2O [RHEA:39159]
  (3R)-3-hydroxydecanoyl-CoA + NAD(+) = 3-oxodecanoyl-CoA + NADH + H(+) [RHEA:45832]
  (2E)-hexadecenedioyl-CoA + H2O = (3R)-hydroxyhexadecanedioyl-CoA [RHEA:40255]
  (3R)-hydroxyoctanoyl-CoA + NAD(+) = 3-oxooctanoyl-CoA + NADH + H(+) [RHEA:40191]
  (24R,25R)-3alpha,7alpha,12alpha,24-tetrahydroxy-5beta-cholestan-26-oyl-CoA = (24E)-3alpha,7alpha,12alpha-trihydroxy-5beta-cholest-24-en-26-oyl-CoA + H2O [RHEA:18933]
  (2E)-octenoyl-CoA + H2O = (3R)-hydroxyoctanoyl-CoA [RHEA:40187]
Member: enoyl-CoA hydratase 2 (EC 4.2.1.119); (3R)-hydroxyacyl-CoA dehydrogenase (EC 1.1.1.n12); 3alpha,7alpha,12alpha-trihydroxy-5beta-cholest-24-enoyl-CoA hydratase (EC 4.2.1.107). Genes: HSD17B4 (A0A287A3B5)
  a (3R)-3-hydroxyacyl-CoA = a (2E)-enoyl-CoA + H2O [RHEA:26526]
  a (3R)-3-hydroxyacyl-CoA + NAD(+) = a 3-oxoacyl-CoA + NADH + H(+) [RHEA:32711]
  (3R)-3-hydroxydecanoyl-CoA + NAD(+) = 3-oxodecanoyl-CoA + NADH + H(+) [RHEA:45832]
  (24R,25R)-3alpha,7alpha,12alpha,24-tetrahydroxy-5beta-cholestan-26-oyl-CoA = (24E)-3alpha,7alpha,12alpha-trihydroxy-5beta-cholest-24-en-26-oyl-CoA + H2O [RHEA:18933]
  (3R)-hydroxyoctanoyl-CoA + NAD(+) = 3-oxooctanoyl-CoA + NADH + H(+) [RHEA:40191]
  (3R)-3-hydroxydecanoyl-CoA = (2E)-decenoyl-CoA + H2O [RHEA:45992]
  (3R)-hydroxyhexadecanedioyl-CoA + NAD(+) = 3-oxohexadecanedioyl-CoA + NADH + H(+) [RHEA:40263]
  (3R)-hydroxyhexadecanoyl-CoA + NAD(+) = 3-oxohexadecanoyl-CoA + NADH + H(+) [RHEA:40243]
  (3R)-hydroxyhexadecanoyl-CoA = (2E)-hexadecenoyl-CoA + H2O [RHEA:39159]
  (24R,25R)-3alpha,7alpha,12alpha,24-tetrahydroxy-5beta-cholestan-26-oyl-CoA + NAD(+) = 3alpha,7alpha,12alpha-trihydroxy-24-oxo-5beta-cholestan-26-oyl-CoA + NADH + H(+) [RHEA:47088]
  (2E)-hexadecenedioyl-CoA + H2O = (3R)-hydroxyhexadecanedioyl-CoA [RHEA:40255]
  (2E)-octenoyl-CoA + H2O = (3R)-hydroxyoctanoyl-CoA [RHEA:40187]
Member: enoyl-CoA hydratase 2 (EC 4.2.1.119); (3R)-hydroxyacyl-CoA dehydrogenase (EC 1.1.1.n12); 3alpha,7alpha,12alpha-trihydroxy-5beta-cholest-24-enoyl-CoA hydratase (EC 4.2.1.107). Genes: HSD17B4 (A0A287AMG9)
  a (3R)-3-hydroxyacyl-CoA = a (2E)-enoyl-CoA + H2O [RHEA:26526]
  a (3R)-3-hydroxyacyl-CoA + NAD(+) = a 3-oxoacyl-CoA + NADH + H(+) [RHEA:32711]
  (3R)-3-hydroxydecanoyl-CoA + NAD(+) = 3-oxodecanoyl-CoA + NADH + H(+) [RHEA:45832]
  (3R)-hydroxyoctanoyl-CoA + NAD(+) = 3-oxooctanoyl-CoA + NADH + H(+) [RHEA:40191]
  (24R,25R)-3alpha,7alpha,12alpha,24-tetrahydroxy-5beta-cholestan-26-oyl-CoA = (24E)-3alpha,7alpha,12alpha-trihydroxy-5beta-cholest-24-en-26-oyl-CoA + H2O [RHEA:18933]
  (3R)-hydroxyhexadecanoyl-CoA + NAD(+) = 3-oxohexadecanoyl-CoA + NADH + H(+) [RHEA:40243]
  (3R)-3-hydroxydecanoyl-CoA = (2E)-decenoyl-CoA + H2O [RHEA:45992]
  (2E)-hexadecenedioyl-CoA + H2O = (3R)-hydroxyhexadecanedioyl-CoA [RHEA:40255]
  (3R)-hydroxyhexadecanoyl-CoA = (2E)-hexadecenoyl-CoA + H2O [RHEA:39159]
  (2E)-octenoyl-CoA + H2O = (3R)-hydroxyoctanoyl-CoA [RHEA:40187]
  (3R)-hydroxyhexadecanedioyl-CoA + NAD(+) = 3-oxohexadecanedioyl-CoA + NADH + H(+) [RHEA:40263]
  (24R,25R)-3alpha,7alpha,12alpha,24-tetrahydroxy-5beta-cholestan-26-oyl-CoA + NAD(+) = 3alpha,7alpha,12alpha-trihydroxy-24-oxo-5beta-cholestan-26-oyl-CoA + NADH + H(+) [RHEA:47088]
Member: enoyl-CoA hydratase 2 (EC 4.2.1.119); (3R)-hydroxyacyl-CoA dehydrogenase (EC 1.1.1.n12); 3alpha,7alpha,12alpha-trihydroxy-5beta-cholest-24-enoyl-CoA hydratase (EC 4.2.1.107). Genes: Q28956
  a (3R)-3-hydroxyacyl-CoA = a (2E)-enoyl-CoA + H2O [RHEA:26526]
  a (3R)-3-hydroxyacyl-CoA + NAD(+) = a 3-oxoacyl-CoA + NADH + H(+) [RHEA:32711]
  (3R)-3-hydroxydecanoyl-CoA + NAD(+) = 3-oxodecanoyl-CoA + NADH + H(+) [RHEA:45832]
  (2E)-hexadecenedioyl-CoA + H2O = (3R)-hydroxyhexadecanedioyl-CoA [RHEA:40255]
  (24R,25R)-3alpha,7alpha,12alpha,24-tetrahydroxy-5beta-cholestan-26-oyl-CoA = (24E)-3alpha,7alpha,12alpha-trihydroxy-5beta-cholest-24-en-26-oyl-CoA + H2O [RHEA:18933]
  (3R)-hydroxyoctanoyl-CoA + NAD(+) = 3-oxooctanoyl-CoA + NADH + H(+) [RHEA:40191]
  (3R)-hydroxyhexadecanoyl-CoA = (2E)-hexadecenoyl-CoA + H2O [RHEA:39159]
  (3R)-hydroxyhexadecanedioyl-CoA + NAD(+) = 3-oxohexadecanedioyl-CoA + NADH + H(+) [RHEA:40263]
  (3R)-3-hydroxydecanoyl-CoA = (2E)-decenoyl-CoA + H2O [RHEA:45992]
  (24R,25R)-3alpha,7alpha,12alpha,24-tetrahydroxy-5beta-cholestan-26-oyl-CoA + NAD(+) = 3alpha,7alpha,12alpha-trihydroxy-24-oxo-5beta-cholestan-26-oyl-CoA + NADH + H(+) [RHEA:47088]
  (2E)-octenoyl-CoA + H2O = (3R)-hydroxyoctanoyl-CoA [RHEA:40187]
  (3R)-hydroxyhexadecanoyl-CoA + NAD(+) = 3-oxohexadecanoyl-CoA + NADH + H(+) [RHEA:40243]
Member. Genes: HADHA (A0A5G2RBW4)
  (3S)-hydroxyhexadecanoyl-CoA + NAD(+) = 3-oxohexadecanoyl-CoA + NADH + H(+) [RHEA:31159]
  (3S)-hydroxydecanoyl-CoA + NAD(+) = 3-oxodecanoyl-CoA + NADH + H(+) [RHEA:31187]
  (3S)-hydroxyhexadecanoyl-CoA = (2E)-hexadecenoyl-CoA + H2O [RHEA:31163]
Member. Genes: CRAT (A0A287AMX9)
  4,8-dimethylnonanoyl-CoA + (R)-carnitine = O-4,8-dimethylnonanoyl-(R)-carnitine + CoA [RHEA:44860]
Member. Genes: ECH1 (Q3Y5G5)
  (3E,5Z,8Z,11Z,14Z)-eicosapentaenoyl-CoA = (2E,4E,8Z,11Z,14Z)-eicosapentaenoyl-CoA [RHEA:45224]
  (3E,5Z)-octadienoyl-CoA = (2E,4E)-octadienoyl-CoA [RHEA:45244]
Member. Genes: ECH1 (A0A4X1T2E5)
  (3E,5Z)-octadienoyl-CoA = (2E,4E)-octadienoyl-CoA [RHEA:45244]
  (3E,5Z,8Z,11Z,14Z)-eicosapentaenoyl-CoA = (2E,4E,8Z,11Z,14Z)-eicosapentaenoyl-CoA [RHEA:45224]

Pathway: fatty acid beta-oxidation (lipid metabolism) in Sus scrofa.
